A KEGG organism pathway
Organism: Leptotrichia sp. oral taxon 498 (Prokaryotes > Bacteria > Fusobacteriota > Leptotrichia)
Derived from the reference map by orthology, which does not show that the pathway is active here.

Reaction sequence 1 (genes listed for only part of it):
1) Sulfur-carrier protein => Adenylyl-[sulfur-carrier protein]. Sulfur-carrier protein + ATP <=> Adenylyl-[sulfur-carrier protein] + Diphosphate (R07459, EC 2.7.7.73). Catalysed by sulfur carrier protein ThiS adenylyltransferase: BCB68_00280.
2) Adenylyl-[sulfur-carrier protein] => Thiocarboxy-[sulfur-carrier protein]. [Enzyme]-S-sulfanylcysteine + Adenylyl-[sulfur-carrier protein] + Reduced acceptor <=> AMP + Thiocarboxy-[sulfur-carrier protein] + [Enzyme]-cysteine + Acceptor (R07461, EC 2.8.1.4). Catalysed by tRNA uracil 4-sulfurtransferase: BCB68_00435.
3) New starting compound: L-Tyrosine => Iminoglycine. L-Tyrosine + S-Adenosyl-L-methionine + Reduced acceptor <=> Iminoglycine + 4-Cresol + 5'-Deoxyadenosine + L-Methionine + Acceptor (R10246, EC 4.1.99.19). Catalysed by 2-iminoacetate synthase: BCB68_00270.
4) 1-Deoxy-D-xylulose 5-phosphate + Iminoglycine + Thiocarboxy-[sulfur-carrier protein] => 2-[(2R,5Z)-2-Carboxy-4-methylthiazol-5(2H)-ylidene]ethyl phosphate. 1-Deoxy-D-xylulose 5-phosphate + Iminoglycine + Thiocarboxy-[sulfur-carrier protein] <=> 2-[(2R,5Z)-2-Carboxy-4-methylthiazol-5(2H)-ylidene]ethyl phosphate + Sulfur-carrier protein + 2 H2O (R10247, EC 2.8.1.10). Catalysed by thiazole synthase: BCB68_00275.
5) 2-[(2R,5Z)-2-Carboxy-4-methylthiazol-5(2H)-ylidene]ethyl phosphate => 2-(2-Carboxy-4-methylthiazol-5-yl)ethyl phosphate. Reaction R09977. No gene is listed for this step.
6) New starting compound: Aminoimidazole ribotide => 4-Amino-2-methyl-5-(phosphooxymethyl)pyrimidine. Aminoimidazole ribotide + S-Adenosyl-L-methionine <=> 4-Amino-2-methyl-5-(phosphooxymethyl)pyrimidine + 5'-Deoxyadenosine + L-Methionine + Formate + CO (R03472, EC 4.1.99.17). Catalysed by phosphomethylpyrimidine synthase: BCB68_00290.
7) 4-Amino-2-methyl-5-(phosphooxymethyl)pyrimidine => 4-Amino-5-hydroxymethyl-2-methylpyrimidine diphosphate. ATP + 4-Amino-2-methyl-5-(phosphooxymethyl)pyrimidine <=> ADP + 4-Amino-5-hydroxymethyl-2-methylpyrimidine diphosphate (R04509, EC 2.7.4.7). Catalysed by hydroxymethylpyrimidine/phosphomethylpyrimidine kinase: BCB68_00300.
8) 4-Amino-5-hydroxymethyl-2-methylpyrimidine diphosphate + 2-(2-Carboxy-4-methylthiazol-5-yl)ethyl phosphate => Thiamin monophosphate. 4-Amino-5-hydroxymethyl-2-methylpyrimidine diphosphate + 2-(2-Carboxy-4-methylthiazol-5-yl)ethyl phosphate <=> Thiamin monophosphate + Diphosphate + CO2 (R10712, EC 2.5.1.3). Catalysed by thiamine-phosphate pyrophosphorylase: BCB68_00265, BCB68_00295.
9) Thiamin monophosphate => Thiamin diphosphate. Reaction R00617. No gene is listed for this step.

Reaction sequence 2 (genes listed for only part of it):
1) 5-(2-Hydroxyethyl)-4-methylthiazole => 4-Methyl-5-(2-phosphooxyethyl)thiazole. Reaction R04448. No gene is listed for this step.
2) New starting compound: 4-Amino-5-hydroxymethyl-2-methylpyrimidine => 4-Amino-2-methyl-5-(phosphooxymethyl)pyrimidine. ATP + 4-Amino-5-hydroxymethyl-2-methylpyrimidine <=> ADP + 4-Amino-2-methyl-5-(phosphooxymethyl)pyrimidine (R03471, EC 2.7.1.49). Catalysed by hydroxymethylpyrimidine/phosphomethylpyrimidine kinase: BCB68_00300.
3) 4-Amino-2-methyl-5-(phosphooxymethyl)pyrimidine => 4-Amino-5-hydroxymethyl-2-methylpyrimidine diphosphate. Reaction R04509 (BCB68_00300), as in step 7 of reaction sequence 1.
4) 4-Amino-5-hydroxymethyl-2-methylpyrimidine diphosphate + 4-Methyl-5-(2-phosphooxyethyl)thiazole => Thiamin monophosphate. 4-Amino-5-hydroxymethyl-2-methylpyrimidine diphosphate + 4-Methyl-5-(2-phosphooxyethyl)thiazole <=> Diphosphate + Thiamin monophosphate (R03223, EC 2.5.1.3). Catalysed by thiamine-phosphate pyrophosphorylase: BCB68_00265, BCB68_00295.

Further reactions:
Thiamin monophosphate => Thiamine. Thiamin monophosphate + H2O <=> Thiamine + Orthophosphate (R02135, EC 3.1.3.100). Catalysed by ribosome biogenesis GTPase / thiamine phosphate phosphatase: BCB68_04875.
Thiamine => Thiamin diphosphate. ATP + Thiamine <=> AMP + Thiamin diphosphate (R00619, EC 2.7.6.2). Catalysed by thiamine pyrophosphokinase: BCB68_04495.
Thiamin diphosphate => Thiamin monophosphate. Thiamin diphosphate + H2O <=> Thiamin monophosphate + Orthophosphate (R00615, EC 3.6.1.-). Catalysed by ribosome biogenesis GTPase / thiamine phosphate phosphatase: BCB68_04875.
Thiamin diphosphate => Thiamin triphosphate. Thiamin diphosphate + ADP <=> Thiamin triphosphate + AMP (R11319, EC 2.7.4.3). Catalysed by adenylate kinase: BCB68_02595.
D-Glyceraldehyde 3-phosphate + Pyruvate => 1-Deoxy-D-xylulose 5-phosphate. Pyruvate + D-Glyceraldehyde 3-phosphate <=> 1-Deoxy-D-xylulose 5-phosphate + CO2 (R05636, EC 2.2.1.7). Catalysed by 1-deoxy-D-xylulose-5-phosphate synthase: BCB68_06870.
[Enzyme]-cysteine + L-Cysteine => [Enzyme]-S-sulfanylcysteine. [Enzyme]-cysteine + L-Cysteine <=> [Enzyme]-S-sulfanylcysteine + L-Alanine (R07460, EC 2.8.1.7). Catalysed by cysteine desulfurase: BCB68_00425, BCB68_00510.

Compounds on the reference map, across all species:
NAD+; Pyridoxal phosphate; Pyruvate; Glycine; Thiamin diphosphate; L-Tyrosine; L-Cysteine; D-Glyceraldehyde 3-phosphate; Thiamine; Thiamin monophosphate; 4-Amino-5-hydroxymethyl-2-methylpyrimidine; Thiamine acetic acid; Thiamin triphosphate; Aminoimidazole ribotide; 5-(2-Hydroxyethyl)-4-methylthiazole; 4-Methyl-5-(2-phosphooxyethyl)thiazole; 4-Amino-2-methyl-5-(phosphooxymethyl)pyrimidine; 4-Amino-5-hydroxymethyl-2-methylpyrimidine diphosphate; Thiamine aldehyde; 1-Deoxy-D-xylulose 5-phosphate; Iminoglycine; Sulfur-carrier protein; [Enzyme]-cysteine; [Enzyme]-S-sulfanylcysteine; Adenylyl-[sulfur-carrier protein]; Thiocarboxy-[sulfur-carrier protein]; N-Formyl-4-amino-5-aminomethyl-2-methylpyrimidine; 2-[(2R,5Z)-2-Carboxy-4-methylthiazol-5(2H)-ylidene]ethyl phosphate; 2-(2-Carboxy-4-methylthiazol-5-yl)ethyl phosphate; 4-Amino-5-aminomethyl-2-methylpyrimidine; ADP-5-ethyl-4-methylthiazole-2-carboxylate

Name of this pathway: Thiamine metabolism - Leptotrichia sp. oral taxon 498
KEGG pathway leq00730
Class: Metabolism > Metabolism of cofactors and vitamins

Related pathways:
Glycolysis / Gluconeogenesis; Purine metabolism; Glycine, serine and threonine metabolism; Cysteine and methionine metabolism; Phenylalanine, tyrosine and tryptophan biosynthesis; Vitamin B6 metabolism
